Organism: Yoonia vestfoldensis SKA53. Proteins placed by automatic annotation (unreviewed entries).

Sub-pathway: D-alanine from L-alanine
Step 1 of 1: alanine racemase (EC 5.1.1.1). Genes: SKA53_02591 (A3V441)
  L-alanine = D-alanine [RHEA:20249]

Pathway: D-alanine biosynthesis (amino-acid biosynthesis) in Yoonia vestfoldensis SKA53.
